Organism: Lactuca sativa
Source: MapMan bin assignment (PLAZA 5.0)

Genes assigned to this bin (1):
- Lsat_1_v5_gn_9_70860

MapMan bin: Secondary metabolism > phenolics > flavonoid biosynthesis > flavones > type-II flavone synthase
Identifier: 9.2.2.4.2
Parent bin: Secondary metabolism > phenolics > flavonoid biosynthesis > flavones
